External stimuli response > virus
Olea europaea, MapMan bin assignment (PLAZA 5.0)

Identifier: 26.11
Parent bin: External stimuli response
Child terms with annotated genes: External stimuli response > virus > virus movement (10); External stimuli response > virus > tobamovirus multiplication (13); External stimuli response > virus > virus infection (5)

External stimuli response > virus > virus movement (10):
Oeu008317.1, Oeu011223.1, Oeu011914.1, Oeu018614.1, Oeu019868.1, Oeu030305.1, Oeu037693.1, Oeu060516.1, Oeu062646.1, Oeu062715.1

External stimuli response > virus > tobamovirus multiplication (13):
- Oeu001134.2
- Oeu013323.1
- Oeu014249.1
- Oeu015441.1
- Oeu017638.1
- Oeu019055.1
- Oeu032423.2
- Oeu033194.1
- Oeu044056.1
- Oeu054202.1
- Oeu060838.1
- Oeu060839.1
- Oeu063905.2

External stimuli response > virus > virus infection (5):
Oeu016746.1, Oeu060277.5, Oeu060276.1, Oeu036189.1, Oeu049961.1
